Phytohormone action > jasmonic acid > conjugation and degradation > jasmonoyl-amino acid hydroxylase (CYP94B)
Cucumis sativus, MapMan bin assignment (MapMan store resource 536)

Identifier: 11.7.3.4
Parent bin: Phytohormone action > jasmonic acid > conjugation and degradation

Genes assigned to this bin (2):
- csav3_1g000630
- csav3_3g027050
